Organism: Candidatus Glomeribacter gigasporarum BEG34. Proteins placed by automatic annotation (unreviewed entries).

Sub-pathway: L-glutamate 5-semialdehyde from L-glutamate
Step 2 of 2: glutamate-5-semialdehyde dehydrogenase (EC 1.2.1.41). Genes: proA (CAGGBEG34_10017, G2J895)
  L-glutamate 5-semialdehyde + phosphate + NADP(+) = L-glutamyl 5-phosphate + NADPH + H(+) [RHEA:19541]

Sub-pathway: L-proline from L-glutamate 5-semialdehyde
Step 1 of 1: pyrroline-5-carboxylate reductase (EC 1.5.1.2). Genes: proC (CAGGBEG34_220047, G2J950)
  L-proline + NADP(+) = (S)-1-pyrroline-5-carboxylate + NADPH + 2 H(+) [RHEA:14109]
  L-proline + NAD(+) = (S)-1-pyrroline-5-carboxylate + NADH + 2 H(+) [RHEA:14105]

Pathway: L-proline biosynthesis (amino-acid biosynthesis) in Candidatus Glomeribacter gigasporarum BEG34.
